Pathway: Methane metabolism - Halioglobus sp. Uisw_031
KEGG pathway haui00680
Organism: Halioglobus sp. Uisw_031 (Prokaryotes > Bacteria > other Gammaproteobacteria > Halioglobus)
The steps and any description are KEGG's general ones. This genome's genes are matched to them by orthology.
Only part of this genome's gene assignments is listed here.
Class: Metabolism > Energy metabolism

Methane is metabolized principally by methanotrophs and methanogens in the global carbon cycle. Methanotrophs consume methane as the only source of carbon, while methanogens produce methane as a metabolic byproduct. Methylotrophs, which are microorganisms that can obtain energy for growth by oxidizing one-carbon compounds, such as methanol and methane, are situated between methanotrophs and methanogens. Methanogens can obtain energy for growth by converting a limited number of substrates to methane under anaerobic conditions. Three types of methanogenic pathways are known: CO2 to methane, methanol to methane, and acetate to methane. Methanogens use 2-mercaptoethanesulfonate (CoM; coenzyme M) as the terminal methyl carrier in methanogenesis and have four enzymes for CoM biosynthesis. Coenzyme B-Coenzyme M heterodisulfide reductase (Hdr), requiring for the final reaction steps of methanogenic pathway, is divided into two types: cytoplasmic HdrABC in most methanogens and membrane-bound HdrED in Methanosarcina species. In methanotrophs and methyltrophs methane is oxidized to form formaldehyde, which is at the diverging point for further oxidation to CO2 for energy source and assimilation for biosynthesis. There are three pathways that convert formaldehyde to C2 or C3 compounds: serine pathway, ribulose monophosphate pathway, and xylulose monophosphate pathway. The first two pathways are found in prokaryotes and the third is found in yeast. As a special case of methylotrophs, various amines can be used as carbon sources in trimethylamine metabolism.

Reactions
  Acetate <=> Acetyl-CoA. ATP + Acetate + CoA <=> AMP + Diphosphate + Acetyl-CoA (R00235, EC 6.2.1.1). Catalysed by acetyl-CoA synthetase: acs (ABXT62_02725).
